FAD biosynthesis in Polynucleobacter arcticus

Class: Cofactor biosynthesis. Proteins placed by automatic annotation (unreviewed entries).

Sub-pathway: FAD from FMN
Step 1 of 1: FAD synthase (EC 2.7.7.2); riboflavin kinase (EC 2.7.1.26). Genes: DN92_08985 (A0A6M9PP33)
  FMN + ATP + H(+) = FAD + diphosphate [RHEA:17237]
  riboflavin + ATP = FMN + ADP + H(+) [RHEA:14357]
